Methylamine degradation in Ornithinimicrobium pratense

Class: One-carbon metabolism. Proteins placed by automatic annotation (unreviewed entries).

Other members. Genes: FY030_00580 (A0A5J6V2E3), FY030_11755 (A0A5J6V687), FY030_08620 (A0A5J6V6K9)
